# Cell cycle organisation > DNA replication > initiation > GINS DNA replication fork maintenance complex > component PSF3

Organism: Coffea canephora
Source: MapMan bin assignment (PLAZA 5.0)

Genes assigned to this bin (2):
- Cc03_g10740
- Cc03_g13530

Identifier: 13.2.2.5.3
Parent bin: Cell cycle organisation > DNA replication > initiation > GINS DNA replication fork maintenance complex
